Pathway: Sulfoquinovose metabolism - Saccharomonospora xinjiangensis
KEGG pathway sacc00566
Organism: Saccharomonospora xinjiangensis (Prokaryotes > Bacteria > Actinomycetota > Saccharomonospora)
The steps and any description are KEGG's general ones. This genome's genes are matched to them by orthology.

Reactions:
* UDP-glucose => UDP-6-sulfoquinovose. UDP-glucose + Sulfite <=> UDP-6-sulfoquinovose + H2O (R05775, EC 3.13.1.1). Catalysed by UDP-sulfoquinovose synthase: rfbE (EYD13_18755).
* (2R)-3-Sulfolactate <=> 3-Sulfopyruvate. (2R)-3-Sulfolactate + NAD+ <=> 3-Sulfopyruvate + NADH + H+ (R07136, EC 1.1.1.37). Catalysed by malate dehydrogenase: mdh (EYD13_10570).
